One subsystem of EMBL GEMs Dictyoglomus thermophilum H 6 12 H 6 12 ATCC 35947, a genome-scale metabolic model of Dictyoglomus thermophilum H 6 12 H 6 12 ATCC 35947: 6 reactions and 7 genes.
The model file names no subsystems; reactions are grouped by the subsystem or pathway that their identifiers have in BiGG, VMH, KEGG or MetaCyc, so a group may be only a fragment of its pathway.

- Acetyl-CoA + ATP + Bicarbonate => ADP + H+ + Malonyl-CoA + Phosphate in the cytosol. Acetyl-CoA carboxylase (EC 6.4.1.2), encoded by WP_012546929.1 and WP_012547890.1 and WP_012548561.1 and WP_041723214.1.
- Acyl carrier protein + Malonyl-CoA <=> CoA + Malonyl-[acyl-carrier protein] in the cytosol. Malonyl-CoA-ACP transacylase (EC 2.3.1.86), encoded by WP_012547560.1.
- Acetyl-ACP + H+ + Malonyl-[acyl-carrier protein] => Acyl carrier protein + Acetoacetyl-ACP + CO2 in the cytosol. Beta-ketoacyl-ACP synthase (EC 2.3.1.86), encoded by WP_012548355.1 or WP_012548777.1.
- Acyl carrier protein + Acetyl-CoA <=> Acetyl-ACP + CoA in the cytosol. Acetyl-CoA ACP transacylase (EC 2.3.1.86), encoded by WP_012548355.1 or WP_012548777.1.
- Acetyl-CoA + H+ + Malonyl-[acyl-carrier protein] => Acetoacetyl-ACP + CO2 + CoA in the cytosol. Beta-ketoacyl-ACP synthase (2) (EC 2.3.1.180), encoded by WP_012548355.1 or WP_012548777.1.
- H+ + Malonyl-[acyl-carrier protein] => Acetyl-ACP + CO2 in the cytosol. Malonyl-ACP decarboxylase (EC 4.1.1.87), encoded by WP_012548355.1 or WP_012548777.1.

Genes: WP_012546929.1, WP_012547890.1, WP_012548561.1, WP_041723214.1, WP_012548355.1, WP_012548777.1, WP_012547560.1

Subsystem: Membrane Lipid Metabolism